Purine metabolism - Gossypium arboreum (tree cotton)
KEGG pathway gab00230
Organism: Gossypium arboreum (tree cotton) (Eukaryotes > Plants > Eudicots > Mallow family)
Genes are placed on KEGG's reference pathway by orthology. The organism may not use every step.
Class: Metabolism > Nucleotide metabolism

## De novo purine biosynthesis, PRPP + glutamine => IMP (module M00048, complete in this genome)
(1) 5-Phospho-alpha-D-ribose 1-diphosphate + L-Glutamine => 5-Phosphoribosylamine. 5-Phosphoribosylamine + Diphosphate + L-Glutamate <=> L-Glutamine + 5-Phospho-alpha-D-ribose 1-diphosphate + H2O (R01072, EC 2.4.2.14). Catalysed by amidophosphoribosyltransferase: 108463710, 108474582, 108478602.
(2) 5-Phosphoribosylamine => 5'-Phosphoribosylglycinamide. ATP + 5-Phosphoribosylamine + Glycine <=> ADP + Orthophosphate + 5'-Phosphoribosylglycinamide (R04144, EC 6.3.4.13). Catalysed by phosphoribosylamine---glycine ligase: 108462547, 108479998.
(3) 5'-Phosphoribosylglycinamide => 5'-Phosphoribosyl-N-formylglycinamide. 10-Formyltetrahydrofolate + 5'-Phosphoribosylglycinamide <=> Tetrahydrofolate + 5'-Phosphoribosyl-N-formylglycinamide (R04325, EC 2.1.2.2). Catalysed by phosphoribosylglycinamide formyltransferase: 108484546.
(4) 5'-Phosphoribosyl-N-formylglycinamide => 2-(Formamido)-N1-(5'-phosphoribosyl)acetamidine. ATP + 5'-Phosphoribosyl-N-formylglycinamide + L-Glutamine + H2O <=> ADP + Orthophosphate + 2-(Formamido)-N1-(5'-phosphoribosyl)acetamidine + L-Glutamate (R04463, EC 6.3.5.3). Catalysed by phosphoribosylformylglycinamidine synthase: 108482957, 108489262.
(5) 2-(Formamido)-N1-(5'-phosphoribosyl)acetamidine => Aminoimidazole ribotide. ATP + 2-(Formamido)-N1-(5'-phosphoribosyl)acetamidine <=> ADP + Orthophosphate + Aminoimidazole ribotide (R04208, EC 6.3.3.1). Catalysed by phosphoribosylformylglycinamidine cyclo-ligase: 108470572.
(6) Aminoimidazole ribotide => 5-Carboxyamino-1-(5-phospho-D-ribosyl)imidazole. Reaction R07404. No gene is listed for this step.
(7) 5-Carboxyamino-1-(5-phospho-D-ribosyl)imidazole <=> 1-(5-Phospho-D-ribosyl)-5-amino-4-imidazolecarboxylate. Reaction R07405. No gene is listed for this step.
- Alternative to steps 6-7: Aminoimidazole ribotide <=> 1-(5-Phospho-D-ribosyl)-5-amino-4-imidazolecarboxylate. 1-(5-Phospho-D-ribosyl)-5-amino-4-imidazolecarboxylate <=> Aminoimidazole ribotide + CO2 (R04209, EC 4.1.1.21). Catalysed by phosphoribosylaminoimidazole carboxylase: 108454374, 108472012, 108473667.
(8) 1-(5-Phospho-D-ribosyl)-5-amino-4-imidazolecarboxylate <=> 1-(5'-Phosphoribosyl)-5-amino-4-(N-succinocarboxamide)-imidazole. ATP + 1-(5-Phospho-D-ribosyl)-5-amino-4-imidazolecarboxylate + L-Aspartate <=> ADP + Orthophosphate + 1-(5'-Phosphoribosyl)-5-amino-4-(N-succinocarboxamide)-imidazole (R04591, EC 6.3.2.6). Catalysed by phosphoribosylaminoimidazole-succinocarboxamide synthase: 108453442.
(9) 1-(5'-Phosphoribosyl)-5-amino-4-(N-succinocarboxamide)-imidazole <=> 1-(5'-Phosphoribosyl)-5-amino-4-imidazolecarboxamide. 1-(5'-Phosphoribosyl)-5-amino-4-(N-succinocarboxamide)-imidazole <=> Fumarate + 1-(5'-Phosphoribosyl)-5-amino-4-imidazolecarboxamide (R04559, EC 4.3.2.2). Catalysed by adenylosuccinate lyase: 108460377.
(10) 1-(5'-Phosphoribosyl)-5-amino-4-imidazolecarboxamide => 1-(5'-Phosphoribosyl)-5-formamido-4-imidazolecarboxamide. 10-Formyltetrahydrofolate + 1-(5'-Phosphoribosyl)-5-amino-4-imidazolecarboxamide <=> Tetrahydrofolate + 1-(5'-Phosphoribosyl)-5-formamido-4-imidazolecarboxamide (R04560, EC 2.1.2.3). Catalysed by phosphoribosylaminoimidazolecarboxamide formyltransferase / IMP cyclohydrolase: 108476753, 108483757.
(11) 1-(5'-Phosphoribosyl)-5-formamido-4-imidazolecarboxamide <=> IMP. IMP + H2O <=> 1-(5'-Phosphoribosyl)-5-formamido-4-imidazolecarboxamide (R01127, EC 3.5.4.10). Catalysed by phosphoribosylaminoimidazolecarboxamide formyltransferase / IMP cyclohydrolase: 108476753, 108483757.

## Guanine ribonucleotide biosynthesis, IMP => GDP,GTP (module M00050, complete in this genome)
(1) IMP => Xanthosine 5'-phosphate. IMP + NAD+ + H2O <=> Xanthosine 5'-phosphate + NADH + H+ (R01130, EC 1.1.1.205). Catalysed by IMP dehydrogenase: 108465261.
(2) Xanthosine 5'-phosphate => GMP. ATP + Xanthosine 5'-phosphate + Ammonia <=> AMP + Diphosphate + GMP (R01230, EC 6.3.5.2). Catalysed by GMP synthase (glutamine-hydrolysing): 108467454, 108483301. Alternatively: ATP + Xanthosine 5'-phosphate + L-Glutamine + H2O <=> AMP + Diphosphate + GMP + L-Glutamate (R01231, EC 6.3.5.2). Catalysed by GMP synthase (glutamine-hydrolysing): 108467454, 108483301.
(3) GMP <=> GDP. ATP + GMP <=> ADP + GDP (R00332, EC 2.7.4.8). Catalysed by guanylate kinase: 108454100, 108454219, 108454886, 108462391, 108471077.
(4) GDP <=> GTP. ATP + GDP <=> ADP + GTP (R00330, EC 2.7.4.6). Catalysed by nucleoside-diphosphate kinase: 108454654, 108456284, 108467486, 108476583, 108479318.

## Adenine ribonucleotide biosynthesis, IMP => ADP,ATP (module M00049, complete in this genome)
(1) IMP => N6-(1,2-Dicarboxyethyl)-AMP. GTP + IMP + L-Aspartate <=> GDP + Orthophosphate + N6-(1,2-Dicarboxyethyl)-AMP (R01135, EC 6.3.4.4). Catalysed by adenylosuccinate synthase: 108461132.
(2) N6-(1,2-Dicarboxyethyl)-AMP => AMP. N6-(1,2-Dicarboxyethyl)-AMP <=> Fumarate + AMP (R01083, EC 4.3.2.2). Catalysed by adenylosuccinate lyase: 108460377.
(3) AMP <=> ADP. ATP + AMP <=> 2 ADP (R00127, EC 2.7.4.3). Catalysed by adenylate kinase: 108454106, 108455283, 108460900, 108463781, 108465932, 108468280, 108470772, 108470964, 108477081, 108479068, 108479153, 108486792, 108489614, 108489941; adenylate kinase: 108469850.
(4) ADP <=> ATP. ATP + NDP <=> ADP + Nucleoside triphosphate (R00331, EC 2.7.4.6). Catalysed by nucleoside-diphosphate kinase: 108454654, 108456284, 108467486, 108476583, 108479318.

## Deoxyribonucleotide biosynthesis, ADP/GDP/CDP/UDP => dATP/dGTP/dCTP/dUTP (module M00053, complete in this genome)
(1) ADP => dADP. dADP + Thioredoxin disulfide + H2O <=> Thioredoxin + ADP (R02017, EC 1.17.4.1). Catalysed by ribonucleoside-diphosphate reductase subunit M1: 108461317, 108474030; ribonucleoside-diphosphate reductase subunit M2: 108474256, 108474478, 108487296.
(2) dADP <=> dATP. ATP + dADP <=> ADP + dATP (R01137, EC 2.7.4.6). Catalysed by nucleoside-diphosphate kinase: 108454654, 108456284, 108467486, 108476583, 108479318.
(3) New starting compound: GDP => dGDP. dGDP + Thioredoxin disulfide + H2O <=> GDP + Thioredoxin (R02019, EC 1.17.4.1). Catalysed by ribonucleoside-diphosphate reductase subunit M1: 108461317, 108474030; ribonucleoside-diphosphate reductase subunit M2: 108474256, 108474478, 108487296.
(4) dGDP <=> dGTP. ATP + dGDP <=> ADP + dGTP (R01857, EC 2.7.4.6). Catalysed by nucleoside-diphosphate kinase: 108454654, 108456284, 108467486, 108476583, 108479318.
(5) New starting compound: CDP => dCDP. dCDP + Thioredoxin disulfide + H2O <=> Thioredoxin + CDP (R02024, EC 1.17.4.1). Catalysed by ribonucleoside-diphosphate reductase subunit M1: 108461317, 108474030; ribonucleoside-diphosphate reductase subunit M2: 108474256, 108474478, 108487296.
(6) dCDP => dCTP. ATP + dCDP <=> ADP + dCTP (R02326, EC 2.7.4.6). Catalysed by nucleoside-diphosphate kinase: 108454654, 108456284, 108467486, 108476583, 108479318.
(7) New starting compound: UDP => dUDP. dUDP + Thioredoxin disulfide + H2O <=> Thioredoxin + UDP (R02018, EC 1.17.4.1). Catalysed by ribonucleoside-diphosphate reductase subunit M1: 108461317, 108474030; ribonucleoside-diphosphate reductase subunit M2: 108474256, 108474478, 108487296.
(8) dUDP => dUTP. ATP + dUDP <=> ADP + dUTP (R02331, EC 2.7.4.6). Catalysed by nucleoside-diphosphate kinase: 108454654, 108456284, 108467486, 108476583, 108479318.

## Adenine ribonucleotide degradation, AMP => Urate (module M00958, partly present)
(1) AMP => IMP. AMP + H2O <=> IMP + Ammonia (R00181, EC 3.5.4.6). Catalysed by AMP deaminase: 108453775, 108460736, 108465051.
(2) IMP => Inosine. IMP + H2O <=> Inosine + Orthophosphate (R01126, EC 3.1.3.5). Catalysed by 5'/3'-nucleotidase: 108455654, 108457005, 108459465, 108474199, 108485433.
(3) From the substrate of step 1: AMP => Adenosine. AMP + H2O <=> Adenosine + Orthophosphate (R00183, EC 3.1.3.5). Catalysed by 5'/3'-nucleotidase: 108455654, 108457005, 108459465, 108474199, 108485433.
(4) Adenosine => Inosine. Reaction R01560. No gene is listed for this step.
(5) Inosine <=> Hypoxanthine. Reaction R01863. No gene is listed for this step.
(6) Hypoxanthine => Xanthine. Hypoxanthine + NAD+ + H2O <=> Xanthine + NADH + H+ (R01768, EC 1.17.1.4). Catalysed by xanthine dehydrogenase/oxidase: 108456712. Alternatively: Hypoxanthine + Oxygen + H2O <=> Xanthine + Hydrogen peroxide (R01769, EC 1.17.3.2). Catalysed by xanthine dehydrogenase/oxidase: 108456712.
(7) Xanthine => Urate. Xanthine + NAD+ + H2O <=> Urate + NADH + H+ (R02103, EC 1.17.1.4). Catalysed by xanthine dehydrogenase/oxidase: 108456712. Alternatively: Xanthine + H2O + Oxygen <=> Urate + Hydrogen peroxide (R02107, EC 1.17.3.2). Catalysed by xanthine dehydrogenase/oxidase: 108456712.

## Purine degradation, xanthine => urea (module M00546, partly present)
(1) Xanthine => Urate. Reaction R02103 (108456712), as in step 7 of module M00958. Alternatively: Reaction R02107 (108456712), as in step 7 of module M00958.
(2) Urate => 5-Hydroxyisourate. Urate + Oxygen + H2O <=> 5-Hydroxyisourate + Hydrogen peroxide (R02106, EC 1.7.3.3). Catalysed by urate oxidase: 108460823.
(3) 5-Hydroxyisourate => 5-Hydroxy-2-oxo-4-ureido-2,5-dihydro-1H-imidazole-5-carboxylate. 5-Hydroxyisourate + H2O <=> 5-Hydroxy-2-oxo-4-ureido-2,5-dihydro-1H-imidazole-5-carboxylate (R06601, EC 3.5.2.17). Catalysed by 5-hydroxyisourate hydrolase / 2-oxo-4-hydroxy-4-carboxy-5-ureidoimidazoline decarboxylase: 108486349.
(4) 5-Hydroxy-2-oxo-4-ureido-2,5-dihydro-1H-imidazole-5-carboxylate => (S)-Allantoin. 5-Hydroxy-2-oxo-4-ureido-2,5-dihydro-1H-imidazole-5-carboxylate <=> (S)-Allantoin + CO2 (R06604, EC 4.1.1.97). Catalysed by 5-hydroxyisourate hydrolase / 2-oxo-4-hydroxy-4-carboxy-5-ureidoimidazoline decarboxylase: 108486349.
(5) (S)-Allantoin <=> Allantoate. (S)-Allantoin + H2O <=> Allantoate (R02425, EC 3.5.2.5). Catalysed by allantoinase: 108487242.
(6) Allantoate <=> Urea. Reaction R02422. No gene is listed for this step.

## Further reactions
- GMP => Guanosine. GMP + H2O <=> Guanosine + Orthophosphate (R01227, EC 3.1.3.5). Catalysed by 5'/3'-nucleotidase: 108455654, 108457005, 108459465, 108474199, 108485433.
- D-Ribose 5-phosphate => 5-Phospho-alpha-D-ribose 1-diphosphate. ATP + D-Ribose 5-phosphate <=> AMP + 5-Phospho-alpha-D-ribose 1-diphosphate (R01049, EC 2.7.6.1). Catalysed by ribose-phosphate pyrophosphokinase: 108457647, 108467994, 108475060, 108475144, 108477167.
- 1-(5'-Phosphoribosyl)-5-amino-4-imidazolecarboxamide <=> 5-Amino-4-imidazolecarboxyamide. 1-(5'-Phosphoribosyl)-5-amino-4-imidazolecarboxamide + Diphosphate <=> 5-Amino-4-imidazolecarboxyamide + 5-Phospho-alpha-D-ribose 1-diphosphate (R04378, EC 2.4.2.7). Catalysed by adenine phosphoribosyltransferase: 108451928, 108471215, 108477209, 108486307, 108486773, 108489889.
- Hypoxanthine => IMP. IMP + Diphosphate <=> Hypoxanthine + 5-Phospho-alpha-D-ribose 1-diphosphate (R01132, EC 2.4.2.8). Catalysed by hypoxanthine phosphoribosyltransferase: 108485507.
- dAMP <=> dADP. ATP + dAMP <=> ADP + dADP (R01547, EC 2.7.4.3). Catalysed by adenylate kinase: 108454106, 108455283, 108460900, 108463781, 108465932, 108468280, 108470772, 108470964, 108477081, 108479068, 108479153, 108486792, 108489614, 108489941; adenylate kinase: 108469850.
- dAMP <=> Deoxyadenosine. dAMP + H2O <=> Deoxyadenosine + Orthophosphate (R02088, EC 3.1.3.5, 3.1.3.89). Catalysed by 5'/3'-nucleotidase: 108455654, 108457005, 108459465, 108474199, 108485433; 5'-deoxynucleotidase: 108465422, 108480572.
- Adenine => 8-Hydroxyadenine. Adenine + NAD+ + H2O <=> 8-Hydroxyadenine + NADH + H+ (R12987, EC 1.17.1.4). Catalysed by xanthine dehydrogenase/oxidase: 108456712.
- 8-Hydroxyadenine => 2,8-Dihydroxyadenine. 8-Hydroxyadenine + NAD+ + H2O <=> 2,8-Dihydroxyadenine + NADH + H+ (R12988, EC 1.17.1.4). Catalysed by xanthine dehydrogenase/oxidase: 108456712.
- 8-Hydroxyadenine => 2,8-Dihydroxyadenine. 8-Hydroxyadenine + H2O + Oxygen <=> 2,8-Dihydroxyadenine + Hydrogen peroxide (R12990, EC 1.17.3.2). Catalysed by xanthine dehydrogenase/oxidase: 108456712.
- Adenine => 8-Hydroxyadenine. Adenine + H2O + Oxygen <=> 8-Hydroxyadenine + Hydrogen peroxide (R12989, EC 1.17.3.2). Catalysed by xanthine dehydrogenase/oxidase: 108456712.
- AMP <=> Adenine. AMP + Diphosphate <=> Adenine + 5-Phospho-alpha-D-ribose 1-diphosphate (R00190, EC 2.4.2.7). Catalysed by adenine phosphoribosyltransferase: 108451928, 108471215, 108477209, 108486307, 108486773, 108489889.
- Adenosine <=> AMP. ATP + Adenosine <=> ADP + AMP (R00185, EC 2.7.1.20). Catalysed by adenosine kinase: 108453037, 108489903.
- Xanthine => Xanthosine 5'-phosphate. Xanthosine 5'-phosphate + Diphosphate <=> Xanthine + 5-Phospho-alpha-D-ribose 1-diphosphate (R02142, EC 2.4.2.8). Catalysed by hypoxanthine phosphoribosyltransferase: 108485507.
- Xanthosine 5'-phosphate => Xanthosine. Xanthosine 5'-phosphate + H2O <=> Xanthosine + Orthophosphate (R02719, EC 3.1.3.5). Catalysed by 5'/3'-nucleotidase: 108455654, 108457005, 108459465, 108474199, 108485433.
- Allantoate => (S)-Ureidoglycine. Allantoate + H2O <=> (S)-Ureidoglycine + Ammonia + CO2 (R02423, EC 3.5.3.9). Catalysed by allantoate deiminase: 108476768.
- (S)-Ureidoglycine => (S)-Ureidoglycolate. (S)-Ureidoglycine + H2O <=> (S)-Ureidoglycolate + Ammonia (R05554, EC 3.5.3.26). Catalysed by (S)-ureidoglycine aminohydrolase: 108477327.
- (S)-Ureidoglycolate <=> Ammonia + CO2 + Glyoxylate. (S)-Ureidoglycolate + H2O <=> Glyoxylate + 2 Ammonia + CO2 (R00469, EC 3.5.1.116). Catalysed by ureidoglycolate amidohydrolase: 108457237.
- Urea => HCO3- + Ammonia. Urea + 2 H2O <=> HCO3- + 2 Ammonia (R13420, EC 3.5.1.5). Catalysed by urease: 108460136.
- ADP => AMP. ADP + H2O <=> AMP + Orthophosphate (R00122, EC 3.6.1.5). Catalysed by apyrase: 108464610, 108479512; apyrase: 108464588, 108474077.
- P1,P4-Bis(5'-adenosyl)tetraphosphate => ATP. P1,P4-Bis(5'-adenosyl)tetraphosphate + H2O <=> ATP + AMP (R00184, EC 3.6.1.17). Catalysed by bis(5'-nucleosidyl)-tetraphosphatase: 108480791.
- ATP => ADP. ATP + H2O <=> ADP + Orthophosphate (R00086, EC 3.6.1.15, 3.6.1.5). Catalysed by apyrase: 108464610, 108479512; nucleoside-triphosphatase: 108467133; apyrase: 108464588, 108474077.
- ATP => AMP. ATP + H2O <=> AMP + Diphosphate (R00087, EC 3.6.1.9). Catalysed by ectonucleotide pyrophosphatase/phosphodiesterase family member 1/3: 108486687, 108486746.
- Guanine => GMP. GMP + Diphosphate <=> Guanine + 5-Phospho-alpha-D-ribose 1-diphosphate (R01229, EC 2.4.2.8). Catalysed by hypoxanthine phosphoribosyltransferase: 108485507.
- GDP => GMP. GDP + H2O <=> GMP + Orthophosphate (R00328, EC 3.6.1.5). Catalysed by apyrase: 108464610, 108479512; apyrase: 108464588, 108474077.
- dGTP => dGMP. dGTP + H2O <=> dGMP + Diphosphate (R01855, EC 3.6.1.-). Catalysed by XTP/dITP diphosphohydrolase: 108454526.
- dGMP <=> Deoxyguanosine. dGMP + H2O <=> Deoxyguanosine + Orthophosphate (R01968, EC 3.1.3.5, 3.1.3.89). Catalysed by 5'/3'-nucleotidase: 108455654, 108457005, 108459465, 108474199, 108485433; 5'-deoxynucleotidase: 108465422, 108480572.
- dGMP <=> dGDP. ATP + dGMP <=> ADP + dGDP (R02090, EC 2.7.4.8). Catalysed by guanylate kinase: 108454100, 108454219, 108454886, 108462391, 108471077.
- N6-Succino-2-amino-2'-deoxyadenylate => dZMP. N6-Succino-2-amino-2'-deoxyadenylate <=> dZMP + Fumarate (R12851, EC 4.3.2.2). Catalysed by adenylosuccinate lyase: 108460377.
- dZMP => dZDP. dZMP + ATP <=> dZDP + ADP (R12852, EC 2.7.4.8). Catalysed by guanylate kinase: 108454100, 108454219, 108454886, 108462391, 108471077.
- dZDP => dZTP. dZDP + ATP <=> dZTP + ADP (R12853, EC 2.7.4.6). Catalysed by nucleoside-diphosphate kinase: 108454654, 108456284, 108467486, 108476583, 108479318.
- GTP => GDP. GTP + H2O <=> GDP + Orthophosphate (R00335, EC 3.6.1.5). Catalysed by apyrase: 108464610, 108479512; apyrase: 108464588, 108474077.
- GTP => GMP. GTP + H2O <=> GMP + Diphosphate (R00426, EC 3.6.1.9). Catalysed by ectonucleotide pyrophosphatase/phosphodiesterase family member 1/3: 108486687, 108486746.
- GTP => Guanosine 3'-diphosphate 5'-triphosphate. ATP + GTP <=> AMP + Guanosine 3'-diphosphate 5'-triphosphate (R00429, EC 2.7.6.5). Catalysed by GTP pyrophosphokinase: 108465607, 108470278, 108476527, 108489245, 108489418.
- Guanosine 3'-diphosphate 5'-triphosphate <=> Guanosine 3',5'-bis(diphosphate). Guanosine 3'-diphosphate 5'-triphosphate + H2O <=> Guanosine 3',5'-bis(diphosphate) + Orthophosphate (R03409, EC 3.6.1.11). Catalysed by exopolyphosphatase: 108452209.
- GTP => 3',5'-Cyclic GMP. GTP <=> 3',5'-Cyclic GMP + Diphosphate (R00434, EC 4.6.1.2). Catalysed by phytosulfokine receptor 1: 108474668; leucine-rich repeat receptor-like protein kinase PEPR: 108457705, 108472171.
- GTP => P1,P4-Bis(5'-guanosyl) tetraphosphate. P1,P4-Bis(5'-guanosyl) tetraphosphate + H2O <=> GTP + GMP (R01232, EC 3.6.1.17). Catalysed by bis(5'-nucleosidyl)-tetraphosphatase: 108480791.
- P1,P3-Bis(5'-adenosyl) triphosphate => ADP. P1,P3-Bis(5'-adenosyl) triphosphate + H2O <=> ADP + AMP (R00187, EC 3.6.1.29). Catalysed by bis(5'-adenosyl)-triphosphatase: 108465959.
- ITP => IDP. ITP + H2O <=> IDP + Orthophosphate (R00719, EC 3.6.1.5). Catalysed by apyrase: 108464610, 108479512; apyrase: 108464588, 108474077.
- IDP <=> ITP. ATP + IDP <=> ADP + ITP (R00722, EC 2.7.4.6). Catalysed by nucleoside-diphosphate kinase: 108454654, 108456284, 108467486, 108476583, 108479318.
- ITP => IMP. ITP + H2O <=> IMP + Diphosphate (R00720, EC 3.6.1.66). Catalysed by XTP/dITP diphosphohydrolase: 108454526.
- IDP => IMP. IDP + H2O <=> IMP + Orthophosphate (R00961, EC 3.6.1.5). Catalysed by apyrase: 108464610, 108479512; apyrase: 108464588, 108474077.
- ADP-ribose => D-Ribose 5-phosphate. ADP-ribose + H2O <=> AMP + D-Ribose 5-phosphate (R01054, EC 3.6.1.13, 3.6.1.53). Catalysed by manganese-dependent ADP-ribose/CDP-alcohol diphosphatase: 108483804, 108486747; ADP-ribose/FAD diphosphatase: 108456960, 108474919; ADP-ribose/NAD+ diphosphatase: 108460564, 108462862, 108470649, 108482065, 108483822, 108486131.
- ADP-ribose => alpha-D-Ribose 1-phosphate. ADP-ribose + H2O <=> alpha-D-Ribose 1-phosphate + AMP (R01885, EC 3.6.1.21). Catalysed by ADP-sugar diphosphatase: 108454545.
- alpha-D-Ribose 1-phosphate <=> D-Ribose 5-phosphate (R01057, EC 5.4.2.2). Catalysed by phosphoglucomutase: 108467064, 108479839, 108483399.
- P1,P4-Bis(5'-xanthosyl) tetraphosphate => XTP. P1,P4-Bis(5'-xanthosyl) tetraphosphate + H2O <=> XTP + Xanthosine 5'-phosphate (R02805, EC 3.6.1.17). Catalysed by bis(5'-nucleosidyl)-tetraphosphatase: 108480791.
- XTP => Xanthosine 5'-phosphate. XTP + H2O <=> Xanthosine 5'-phosphate + Diphosphate (R02720, EC 3.6.1.66). Catalysed by XTP/dITP diphosphohydrolase: 108454526.
- dIDP <=> dITP. ATP + dIDP <=> ADP + dITP (R03530, EC 2.7.4.6). Catalysed by nucleoside-diphosphate kinase: 108454654, 108456284, 108467486, 108476583, 108479318.
- dITP => 2'-Deoxyinosine 5'-phosphate. dITP + H2O <=> 2'-Deoxyinosine 5'-phosphate + Diphosphate (R03531, EC 3.6.1.66). Catalysed by XTP/dITP diphosphohydrolase: 108454526.
- 3'-AMP => Adenosine. 3'-AMP + H2O <=> Adenosine + Orthophosphate (R01562, EC 3.1.3.6). Catalysed by 5'/3'-nucleotidase: 108455654, 108457005, 108459465, 108474199, 108485433.
- Guanosine 3'-phosphate => Guanosine. Guanosine 3'-phosphate + H2O <=> Guanosine + Orthophosphate (R02148, EC 3.1.3.6). Catalysed by 5'/3'-nucleotidase: 108455654, 108457005, 108459465, 108474199, 108485433.
- Sulfate => Adenylyl sulfate. ATP + Sulfate <=> Diphosphate + Adenylyl sulfate (R00529, EC 2.7.7.4). Catalysed by 3'-phosphoadenosine 5'-phosphosulfate synthase: 108474573, 108486607, 108489957.
- Adenylyl sulfate => 3'-Phosphoadenylyl sulfate. ATP + Adenylyl sulfate <=> ADP + 3'-Phosphoadenylyl sulfate (R00509, EC 2.7.1.25). Catalysed by adenylylsulfate kinase: 108461303, 108467835, 108470928, 108473217, 108477102; 3'-phosphoadenosine 5'-phosphosulfate synthase: 108474573, 108486607, 108489957.

## Modules complete in this genome
- De novo purine biosynthesis, PRPP + glutamine => IMP (M00048)
- Adenine ribonucleotide biosynthesis, IMP => ADP,ATP (M00049)
- Guanine ribonucleotide biosynthesis, IMP => GDP,GTP (M00050)
- Deoxyribonucleotide biosynthesis, ADP/GDP/CDP/UDP => dATP/dGTP/dCTP/dUTP (M00053)
- PRPP biosynthesis, ribose-5P => PRPP (M00005)
